Pathway: Riboflavin metabolism - Nicotiana sylvestris (wood tobacco)
KEGG pathway nsy00740
Organism: Nicotiana sylvestris (wood tobacco) (Eukaryotes > Plants > Eudicots > Nightshade family)
Genes are placed on KEGG's reference pathway by orthology. The organism may not use every step.
Class: Metabolism > Metabolism of cofactors and vitamins

Riboflavin biosynthesis, plants and bacteria, GTP => riboflavin/FMN/FAD (module M00125, complete in this genome):
(1) GTP => 2,5-Diamino-6-(5-phospho-D-ribosylamino)pyrimidin-4(3H)-one. GTP + 4 H2O <=> Formate + 2,5-Diamino-6-(5-phospho-D-ribosylamino)pyrimidin-4(3H)-one + 2 Orthophosphate (R00425, EC 3.5.4.25). Catalysed by 3,4-dihydroxy 2-butanone 4-phosphate synthase / GTP cyclohydrolase II: 104226676, 104234158, 104234637.
(2) 2,5-Diamino-6-(5-phospho-D-ribosylamino)pyrimidin-4(3H)-one => 5-Amino-6-(5'-phosphoribosylamino)uracil. 2,5-Diamino-6-(5-phospho-D-ribosylamino)pyrimidin-4(3H)-one + H2O <=> 5-Amino-6-(5'-phosphoribosylamino)uracil + Ammonia (R03459, EC 3.5.4.26). Catalysed by diaminohydroxyphosphoribosylaminopyrimidine deaminase / 5-amino-6-(5-phosphoribosylamino)uracil reductase: 104227617, 104243318.
(3) 5-Amino-6-(5'-phosphoribosylamino)uracil => 5-Amino-6-(5'-phospho-D-ribitylamino)uracil. 5-Amino-6-(5'-phospho-D-ribitylamino)uracil + NADP+ <=> 5-Amino-6-(5'-phosphoribosylamino)uracil + NADPH + H+ (R03458, EC 1.1.1.193). Catalysed by diaminohydroxyphosphoribosylaminopyrimidine deaminase / 5-amino-6-(5-phosphoribosylamino)uracil reductase: 104227617, 104243318.
(4) 5-Amino-6-(5'-phospho-D-ribitylamino)uracil => 5-Amino-6-(1-D-ribitylamino)uracil. 5-Amino-6-(5'-phospho-D-ribitylamino)uracil + H2O <=> 5-Amino-6-(1-D-ribitylamino)uracil + Orthophosphate (R07280, EC 3.1.3.104). Catalysed by FMN hydrolase / 5-amino-6-(5-phospho-D-ribitylamino)uracil phosphatase: 104232373; 5-amino-6-(5-phospho-D-ribitylamino)uracil phosphatase: 104245545.
(5) New starting compound: D-Ribulose 5-phosphate => L-3,4-Dihydroxybutan-2-one 4-phosphate. D-Ribulose 5-phosphate <=> L-3,4-Dihydroxybutan-2-one 4-phosphate + Formate (R07281, EC 4.1.99.12). Catalysed by 3,4-dihydroxy 2-butanone 4-phosphate synthase / GTP cyclohydrolase II: 104226676, 104234158, 104234637.
(6) 5-Amino-6-(1-D-ribitylamino)uracil + L-3,4-Dihydroxybutan-2-one 4-phosphate => 6,7-Dimethyl-8-(D-ribityl)lumazine. 5-Amino-6-(1-D-ribitylamino)uracil + L-3,4-Dihydroxybutan-2-one 4-phosphate <=> 6,7-Dimethyl-8-(D-ribityl)lumazine + 2 H2O + Orthophosphate (R04457, EC 2.5.1.78). Catalysed by 6,7-dimethyl-8-ribityllumazine synthase: 104215837, 104231785, 104243126.
(7) 6,7-Dimethyl-8-(D-ribityl)lumazine => Riboflavin. 2 6,7-Dimethyl-8-(D-ribityl)lumazine <=> Riboflavin + 5-Amino-6-(1-D-ribitylamino)uracil (R00066, EC 2.5.1.9). Catalysed by riboflavin synthase: 104221024.
(8) Riboflavin => FMN. ATP + Riboflavin <=> ADP + FMN (R00549, EC 2.7.1.26). Catalysed by riboflavin kinase / FMN hydrolase: 104242377, 104247095.
(9) FMN => FAD. ATP + FMN <=> Diphosphate + FAD (R00161, EC 2.7.7.2). Catalysed by FAD synthetase: 104227476.

Further reactions:
- FMN => Riboflavin. FMN + H2O <=> Riboflavin + Orthophosphate (R00548, EC 3.1.3.102, 3.1.3.2). Catalysed by tartrate-resistant acid phosphatase type 5: 104223043, 104223044, 104228709, 104236142; FMN hydrolase / 5-amino-6-(5-phospho-D-ribitylamino)uracil phosphatase: 104232373; riboflavin kinase / FMN hydrolase: 104242377, 104247095.
- FAD => FMN. FAD + H2O <=> AMP + FMN (R00160, EC 3.6.1.18, 3.6.1.9). Catalysed by ectonucleotide pyrophosphatase/phosphodiesterase family member 1/3: 104233758; ADP-ribose/FAD diphosphatase: 104249700.
- Prenol => Dimethylallyl phosphate. Prenol + ATP <=> Dimethylallyl phosphate + ADP (R12897, EC 2.7.1.-). Catalysed by hydroxyethylthiazole kinase: 104211121.

Compounds on the reference map, across all species:
FAD; GTP; FMN; D-Ribulose 5-phosphate; Dimethylallyl diphosphate; Riboflavin; Ribitol; Reduced riboflavin; 5-Amino-6-(5'-phosphoribosylamino)uracil; 2,5-Diamino-6-(5-phospho-D-ribosylamino)pyrimidin-4(3H)-one; FADH2; Prenol; Lumichrome; Reduced FMN; Dimethylbenzimidazole; 6,7-Dimethyl-8-(D-ribityl)lumazine; 5-Amino-6-(5'-phospho-D-ribitylamino)uracil; 5-Amino-6-(1-D-ribitylamino)uracil; 7-Hydroxy-6-methyl-8-ribityllumazine; L-3,4-Dihydroxybutan-2-one 4-phosphate; 2-Amino-5-formylamino-6-(5-phospho-D-ribosylamino)pyrimidin-4(3H)-one; 2,5-Diamino-6-(5-phospho-D-ribitylamino)pyrimidin-4(3H)-one; Dimethylallyl phosphate; Prenylated FMNH2

Modules complete in this genome:
- Riboflavin biosynthesis, plants and bacteria, GTP => riboflavin/FMN/FAD (M00125)

Related pathways:
- Pentose phosphate pathway; Pentose and glucuronate interconversions; Purine metabolism; Porphyrin metabolism; Terpenoid backbone biosynthesis
